Sphingolipid metabolism in Phascolarctobacterium sp. CAG:266 (metagenomic species pangenome msp_0594)
Subsystem of Gut microbiome atlas model msp_0594, a genome-scale metabolic model of Phascolarctobacterium sp. CAG:266 (metagenomic species pangenome msp_0594). It holds 4 reactions.
The model file names no subsystems; reactions are grouped by the subsystem or pathway that their identifiers have in BiGG, VMH, KEGG or MetaCyc, so a group may be only a fragment of its pathway.

- H2O + LacCer → beta D-Galactose + Glucocerebroside in the cytosol. beta-D-Galactosyl-1,4-beta-D-glucosylceramide galactohydrolase (EC 3.2.1.23), no gene assigned.
- H2O + Glucocerebroside → D-Glucose + Ceramide in the cytosol. D-Glucosyl-N-acylsphingosine glucohydrolase (EC 3.2.1.45), no gene assigned.
- H2O + GM4 → Neu5Ac + Cerebroside in the cytosol. Acylneuraminyl hydrolase (EC 3.2.1.18), no gene assigned.
- H2O + LacCer → Galactose + Glucocerebroside in the cytosol. beta-D-Galactosyl-1,4-beta-D-glucosylceramide galactohydrolase (EC 3.2.1.23), no gene assigned.